# GSVIVG01017011001 targets

Organism: Vitis vinifera
Source: PlantRegMap
Method: promoter scan with the factor's binding motif, no further support

Genes with the motif in their promoter (210):
GSVIVG01021873001, GSVIVG01034675001, GSVIVG01010327001, GSVIVG01028866001, GSVIVG01029208001, GSVIVG01031963001, GSVIVG01026194001, GSVIVG01030662001, GSVIVG01036412001, GSVIVG01023118001, GSVIVG01002897001, GSVIVG01001871001, GSVIVG01009007001, GSVIVG01011185001, GSVIVG01003879001, GSVIVG01017455001, GSVIVG01006283001, GSVIVG01032414001, GSVIVG01025437001, GSVIVG01037855001, GSVIVG01014672001, GSVIVG01011676001, GSVIVG01031259001, GSVIVG01028211001, GSVIVG01034673001,
GSVIVG01000797001, GSVIVG01006600001, GSVIVG01032359001, GSVIVG01006594001, GSVIVG01016134001, GSVIVG01033646001, GSVIVG01013907001, GSVIVG01004091001, GSVIVG01031453001, GSVIVG01032512001, GSVIVG01022309001, GSVIVG01017449001, GSVIVG01029026001, GSVIVG01015117001, GSVIVG01000426001, GSVIVG01038640001, GSVIVG01035359001, GSVIVG01012057001, GSVIVG01014478001, GSVIVG01018931001, GSVIVG01008454001, GSVIVG01027381001, GSVIVG01014767001, GSVIVG01010225001, GSVIVG01033575001,
GSVIVG01032673001, GSVIVG01003273001, GSVIVG01035897001, GSVIVG01025184001, GSVIVG01033606001, GSVIVG01017487001, GSVIVG01028424001, GSVIVG01025386001, GSVIVG01038056001, GSVIVG01020564001, GSVIVG01025062001, GSVIVG01005246001, GSVIVG01021739001, GSVIVG01032000001, GSVIVG01019113001, GSVIVG01003706001, GSVIVG01032412001, GSVIVG01029207001, GSVIVG01025174001, GSVIVG01012143001, GSVIVG01023645001, GSVIVG01031766001, GSVIVG01024534001, GSVIVG01012165001, GSVIVG01020453001,
GSVIVG01009780001, GSVIVG01024384001, GSVIVG01028140001, GSVIVG01014448001, GSVIVG01012003001, GSVIVG01029993001, GSVIVG01015583001, GSVIVG01037569001, GSVIVG01035731001, GSVIVG01037723001, GSVIVG01017167001, GSVIVG01028769001, GSVIVG01017454001, GSVIVG01013502001, GSVIVG01003992001, GSVIVG01009850001, GSVIVG01003274001, GSVIVG01029002001, GSVIVG01015345001, GSVIVG01018802001, GSVIVG01022880001, GSVIVG01035946001, GSVIVG01016845001, GSVIVG01021473001, GSVIVG01019591001,
GSVIVG01030805001, GSVIVG01024574001, GSVIVG01019940001, GSVIVG01037173001, GSVIVG01009206001, GSVIVG01032538001, GSVIVG01014462001, GSVIVG01014802001, GSVIVG01008159001, GSVIVG01021217001, GSVIVG01033943001, GSVIVG01033011001, GSVIVG01009927001, GSVIVG01014391001, GSVIVG01037768001, GSVIVG01001732001, GSVIVG01011679001, GSVIVG01013892001, GSVIVG01025850001, GSVIVG01038750001, GSVIVG01003649001, GSVIVG01024650001, GSVIVG01036990001, GSVIVG01004867001, GSVIVG01024918001,
GSVIVG01007856001, GSVIVG01021474001, GSVIVG01012559001, GSVIVG01017585001, GSVIVG01027936001, GSVIVG01015560001, GSVIVG01000127001, GSVIVG01037337001, GSVIVG01033602001, GSVIVG01033086001, GSVIVG01035442001, GSVIVG01014795001, GSVIVG01029199001, GSVIVG01005522001, GSVIVG01014798001, GSVIVG01036162001, GSVIVG01009050001, GSVIVG01000985001, GSVIVG01030067001, GSVIVG01000549001, GSVIVG01020255001, GSVIVG01033069001, GSVIVG01033003001, GSVIVG01022774001, GSVIVG01001147001,
GSVIVG01019590001, GSVIVG01003645001, GSVIVG01009721001, GSVIVG01033197001, GSVIVG01002709001, GSVIVG01003377001, GSVIVG01031291001, GSVIVG01027719001, GSVIVG01022036001, GSVIVG01003451001, GSVIVG01033137001, GSVIVG01024576001, GSVIVG01007208001, GSVIVG01030184001, GSVIVG01035970001, GSVIVG01025518001, GSVIVG01003455001, GSVIVG01016464001, GSVIVG01030505001, GSVIVG01032839001, GSVIVG01028236001, GSVIVG01012487001, GSVIVG01009871001, GSVIVG01036107001, GSVIVG01013127001,
GSVIVG01020581001, GSVIVG01016541001, GSVIVG01017942001, GSVIVG01003624001, GSVIVG01035525001, GSVIVG01002254001, GSVIVG01019095001, GSVIVG01007048001, GSVIVG01015919001, GSVIVG01017760001, GSVIVG01009767001, GSVIVG01011108001, GSVIVG01038254001, GSVIVG01011540001, GSVIVG01020615001, GSVIVG01036825001, GSVIVG01001211001, GSVIVG01033767001, GSVIVG01032914001, GSVIVG01022598001, GSVIVG01034429001, GSVIVG01009285001, GSVIVG01032413001, GSVIVG01024447001, GSVIVG01028873001,
GSVIVG01031671001, GSVIVG01010326001, GSVIVG01034519001, GSVIVG01022775001, GSVIVG01008548001, GSVIVG01032146001, GSVIVG01007336001, GSVIVG01028245001, GSVIVG01016438001, GSVIVG01020534001
